Organism: Wohlfahrtiimonas chitiniclastica SH04. Proteins placed by automatic annotation (unreviewed entries).

Sub-pathway: L-homoserine from L-aspartate
Step 1 of 3: aspartate kinase (EC 2.7.2.4). Genes: F387_00091 (L8Y0V8)
  L-aspartate + ATP = 4-phospho-L-aspartate + ADP [RHEA:23776]
Step 2 of 3: aspartate-semialdehyde dehydrogenase (EC 1.2.1.11). Genes: asd (F387_00803, L8XVM6)
  L-aspartate 4-semialdehyde + phosphate + NADP(+) = 4-phospho-L-aspartate + NADPH + H(+) [RHEA:24284]
Step 3 of 3: homoserine dehydrogenase (EC 1.1.1.3). Genes: F387_01032 (L8Y2H3)
  L-homoserine + NAD(+) = L-aspartate 4-semialdehyde + NADH + H(+) [RHEA:15757]

Sub-pathway: O-acetyl-L-homoserine from L-homoserine
Step 1 of 1: homoserine O-acetyltransferase (EC 2.3.1.31). Genes: metAA (F387_00252, L8Y1D0)
  L-homoserine + acetyl-CoA = O-acetyl-L-homoserine + CoA [RHEA:13701]

Pathway: L-methionine biosynthesis via de novo pathway (amino-acid biosynthesis) in Wohlfahrtiimonas chitiniclastica SH04.
